One subsystem of Gut microbiome atlas model msp_0895, a genome-scale metabolic model of Acetobacter sp. CAG:977 (metagenomic species pangenome msp_0895): 5 reactions.
The model file names no subsystems; reactions are grouped by the subsystem or pathway that their identifiers have in BiGG, VMH, KEGG or MetaCyc, so a group may be only a fragment of its pathway.

reaction | equation | compartment | EC | gene rule | PMID
rxn00735 | NADH + CO2 + 2-Oxobutyrate ⇌ NAD + D-erythro-3-Methylmalate | cytosol | 1.1.1.85 | - | -
L-Valine:pyruvate aminotransferase | Pyruvate + L-Valine ⇌ L-Alanine + 3-Methyl-2-oxobutanoate | cytosol | 2.6.1.66 | - | -
3-Carboxy-3-hydroxy-4-methylpentanoate 3-methyl-2-oxobutanoate-lyase | H2O + Acetyl-CoA + 3-Methyl-2-oxobutanoate → CoA + H+ + 2-Isopropylmalate | cytosol | 2.3.3.13, 4.1.3.12 | - | -
3-Isopropylmalate:NAD+ oxidoreductase | NAD + 3-Isopropylmalate ⇌ NADH + H+ + 2-isopropyl-3-oxosuccinate | cytosol | 1.1.1.85 | - | -
rxn05109 | H2O + Pyruvate + Acetyl-CoA → CoA + H+ + D-Citramalate | cytosol | 2.3.3.-, 2.3.1.182 | - | -

Subsystem: Valine, leucine and isoleucine biosynthesis